Fructose and mannose metabolism in unclassified Bacteroidales (metagenomic species pangenome msp_1488)
Subsystem of Gut microbiome atlas model msp_1488, a genome-scale metabolic model of unclassified Bacteroidales (metagenomic species pangenome msp_1488). It holds 5 reactions.
The model file names no subsystems; reactions are grouped by the subsystem or pathway that their identifiers have in BiGG, VMH, KEGG or MetaCyc, so a group may be only a fragment of its pathway.

1. L-Fuculose-1-phosphate lactaldehyde-lyase, EC 4.1.2.17
   L-Fuculose1-phosphate ⇌ Glycerone-phosphate + L-Lactaldehyde  (cytosol)

2. D-Fructose 1-phosphate D-glyceraldehyde-3-phosphate-lyase, EC 4.1.2.13
   D-fructose-1-phosphate → Glycerone-phosphate + D-Glyceraldehyde  (cytosol)

3. Protein-N(pai)-phosphohistidine:sugar N(pai)-phosphotransferase, EC 2.7.1.69
   H+ + D-Mannose + Protein N-pros-phosphohistidine → D-mannose-6-phosphate + Protein histidine  (cytosol)

4. D-Mannose 6-phosphate 1,6-phosphomutase, EC 5.4.2.8
   D-mannose-6-phosphate ⇌ D-Mannose1-phosphate  (cytosol)

5. GTP:alpha-D-mannose-1-phosphate guanylyltransferase, EC 2.7.7.13
   GTP + D-Mannose1-phosphate ⇌ PPi + GDP-mannose  (cytosol)